Organism: Homo sapiens
Evidence: text mining, prediction, high-throughput screens or automatic expansion of pathway diagrams; not curated as such by hand

Text-mined or predicted regulation:
Transcription factors without a cited paper, each regulates transcription of [this gene product]: CBX2 [ReMap, DoRothEA confidence D]; CEBPA, E2F1, EGR1, GATA2, GATA3, HNF4A, PRDM14, STAT1 [PAZAR, DoRothEA confidence D]; CTCF [HOCOMOCO, JASPAR, PAZAR, DoRothEA confidence C]; FOS [HOCOMOCO, PAZAR, DoRothEA confidence C]

Target: DNAH2
Identifier: Q9P225
Protein name: Dynein axonemal heavy chain 2